Pathway: Ether lipid metabolism - Salmo salar (Atlantic salmon)
KEGG pathway sasa00565
Organism: Salmo salar (Atlantic salmon) (Eukaryotes > Animals > Fishes > other Teleostei)
Projected from a reference pathway through KEGG orthologs, so not all of it need apply to this organism.
Class: Metabolism > Lipid metabolism

Reactions:
  1-(1-Alkenyl)-sn-glycero-3-phosphocholine => sn-Glycero-3-phosphocholine. 1-(1-Alkenyl)-sn-glycero-3-phosphocholine + H2O <=> Aldehyde + sn-Glycero-3-phosphocholine (R02745, EC 3.3.2.2). Catalysed by alkenylglycerophosphocholine hydrolase: tmem86a (100195968), 106606413.
  sn-Glycero-3-phosphoethanolamine => 1-(1-Alkenyl)-sn-glycero-3-phosphoethanolamine. 1-(1-Alkenyl)-sn-glycero-3-phosphoethanolamine + H2O <=> Aldehyde + sn-Glycero-3-phosphoethanolamine (R03415, EC 3.3.2.2). Catalysed by alkenylglycerophosphocholine hydrolase: tmem86a, 106606413.
  1-(1-Alkenyl)-sn-glycero-3-phosphoethanolamine => O-1-Alk-1-enyl-2-acyl-sn-glycero-3-phosphoethanolamine. Acyl-CoA + 1-(1-Alkenyl)-sn-glycero-3-phosphoethanolamine <=> CoA + O-1-Alk-1-enyl-2-acyl-sn-glycero-3-phosphoethanolamine (R04413, EC 2.3.1.121). Catalysed by lysophospholipid acyltransferase: plcg (100196731), lpcat4 (106577939).
  O-1-Alk-1-enyl-2-acyl-sn-glycero-3-phosphoethanolamine => 1-(1-Alkenyl)-sn-glycero-3-phosphoethanolamine. O-1-Alk-1-enyl-2-acyl-sn-glycero-3-phosphoethanolamine + H2O <=> 1-(1-Alkenyl)-sn-glycero-3-phosphoethanolamine + Carboxylate (R07379, EC 3.1.1.4). Catalysed by secretory phospholipase A2: 106563359, 106564098, PG12B (106564939), pla2g3 (106568300), pla2g12b (106578797), 106579941, proca1 (106581195), 106585295, pla2g1b (106585490), 106585491, PG12B (106588082), 106593742, pla2g10 (106601151), PG12A (106602299), 106607234, PG12A (106610304), 106610307, 106612799; phospholipase B1, membrane-associated: 106571632, si:dkey-177p2.18 (106571734), 106608185; cytosolic phospholipase A2: pla2g4ab (106560559), pla2g4f.1 (106576937), 106577820, 106577823, 106577847, 106583972, 106599096; calcium-independent phospholipase A2: pla2g6 (106591452); HRAS-like suppressor 3: 106563468, TIG3 (106604378), 106604379, 106604416, TIG3 (106612085).
  1-(1-Alkenyl)-sn-glycero-3-phosphoethanolamine => 1-(1-Alkenyl)-sn-glycerol. 1-(1-Alkenyl)-sn-glycero-3-phosphoethanolamine + H2O <=> 1-(1-Alkenyl)-sn-glycerol + Ethanolamine phosphate (R07380, EC 3.1.4.-). Catalysed by ectonucleotide pyrophosphatase/phosphodiesterase family member 6: enpp6 (106612014).
  1-(1-Alkenyl)-sn-glycero-3-phosphoethanolamine => 1-(1-Alkenyl)-sn-glycero-3-phosphate. 1-(1-Alkenyl)-sn-glycero-3-phosphoethanolamine + H2O <=> 1-(1-Alkenyl)-sn-glycero-3-phosphate + Ethanolamine (R07388, EC 3.1.4.39). Catalysed by ectonucleotide pyrophosphatase/phosphodiesterase family member 2: enpp2 (100380685), 106573026, enpp2l (106588366); lysophospholipase D: gdpd1 (106580675), 106583904, 106600720.
  O-1-Alk-1-enyl-2-acyl-sn-glycero-3-phosphoethanolamine <=> 1-Alkenyl-2-acylglycerol. O-1-Alk-1-enyl-2-acyl-sn-glycero-3-phosphoethanolamine + CMP <=> 1-Alkenyl-2-acylglycerol + CDP-ethanolamine (R07384, EC 2.7.8.1). Catalysed by ethanolaminephosphotransferase: 106571011, selenoi (106594620); choline/ethanolamine phosphotransferase: cept1b (100194840), 106566938, cept1 (106572169), 106583483.
  O-1-Alk-1-enyl-2-acyl-sn-glycero-3-phosphoethanolamine => 2-Acyl-1-(1-alkenyl)-sn-glycero-3-phosphate. O-1-Alk-1-enyl-2-acyl-sn-glycero-3-phosphoethanolamine + H2O <=> 2-Acyl-1-(1-alkenyl)-sn-glycero-3-phosphate + Ethanolamine (R07385, EC 3.1.4.4). Catalysed by phospholipase D1/2: 106567877, 106574566, pld1 (106578373), 106586037, 106603602; phospholipase D3/4: pld3 (106580745), 106583826, 106610861, 106612700.
  1-Alkyl-2-acetyl-sn-glycerol => 2-Acetyl-1-alkyl-sn-glycero-3-phosphocholine. CDP-choline + 1-Alkyl-2-acetyl-sn-glycerol <=> CMP + 2-Acetyl-1-alkyl-sn-glycero-3-phosphocholine (R04321, EC 2.7.8.2). Catalysed by diacylglycerol cholinephosphotransferase: chpt1 (106576273), 106609452; choline/ethanolamine phosphotransferase: cept1b, 106566938, cept1, 106583483.
  2-Acetyl-1-alkyl-sn-glycero-3-phosphocholine => 1-Organyl-2-lyso-sn-glycero-3-phosphocholine. 2-Acetyl-1-alkyl-sn-glycero-3-phosphocholine + H2O <=> 1-Organyl-2-lyso-sn-glycero-3-phosphocholine + Acetate (R04452, EC 3.1.1.47). Catalysed by platelet-activating factor acetylhydrolase: 106571610, 106608114; platelet-activating factor acetylhydrolase IB subunit alpha: lis1b (100195234), lis1a (100195354), 106560671, 106581047; platelet-activating factor acetylhydrolase IB subunit beta/gamma: 106567833, PA1B3 (106578751), 106603362, 106605558.
  1-Organyl-2-lyso-sn-glycero-3-phosphocholine => 2-Acetyl-1-alkyl-sn-glycero-3-phosphocholine. Acetyl-CoA + 1-Organyl-2-lyso-sn-glycero-3-phosphocholine <=> CoA + 2-Acetyl-1-alkyl-sn-glycero-3-phosphocholine (R03437, EC 2.3.1.67). Catalysed by lysophosphatidylcholine acyltransferase / lyso-PAF acetyltransferase: pcat2 (100380789), 106562418, lpcat1 (106570327); lysophospholipid acyltransferase: plcg, lpcat4.
  1-Organyl-2-lyso-sn-glycero-3-phosphocholine => 1-Radyl-2-acyl-sn-glycero-3-phosphocholine. Acyl-CoA + 1-Organyl-2-lyso-sn-glycero-3-phosphocholine <=> CoA + 1-Radyl-2-acyl-sn-glycero-3-phosphocholine (R03438, EC 2.3.1.23). Catalysed by lysophosphatidylcholine acyltransferase / lyso-PAF acetyltransferase: pcat2, 106562418, lpcat1.
  1-Radyl-2-acyl-sn-glycero-3-phosphocholine => 1-Organyl-2-lyso-sn-glycero-3-phosphocholine. 1-Radyl-2-acyl-sn-glycero-3-phosphocholine + H2O <=> 1-Organyl-2-lyso-sn-glycero-3-phosphocholine + Carboxylate (R07387, EC 3.1.1.4). Catalysed by secretory phospholipase A2: 106563359, 106564098, PG12B, pla2g3, pla2g12b, 106579941, proca1, 106585295, pla2g1b, 106585491, 106593742, pla2g10, PG12A, 106607234, 106610307, 106612799; phospholipase B1, membrane-associated: 106571632, si:dkey-177p2.18, 106608185; cytosolic phospholipase A2: pla2g4ab, pla2g4f.1, 106577820, 106577823, 106577847, 106583972, 106599096; calcium-independent phospholipase A2: pla2g6; HRAS-like suppressor 3: 106563468, TIG3, 106604379, 106604416.
  2-Acyl-1-alkyl-sn-glycero-3-phosphate => 1-Alkyl-2-acylglycerol. 2-Acyl-1-alkyl-sn-glycero-3-phosphate + H2O <=> 1-Alkyl-2-acylglycerol + Orthophosphate (R04162, EC 3.1.3.4). Catalysed by phospholipid phosphatase: lpp2 (100195687), 106560230, LPP1 (106561845), plpp1 (106568407), 106569302, 106574497, 106575392, 106580570, plpp3 (106584209), 106584410, 106585174, 106592432, 106600418, 106606828.
  1-Alkyl-2-acylglycerol => 1-Alkyl-2-acylglycerophosphoethanolamine. CDP-ethanolamine + 1-Alkyl-2-acylglycerol <=> CMP + 1-Alkyl-2-acylglycerophosphoethanolamine (R06364, EC 2.7.8.1). Catalysed by ethanolaminephosphotransferase: 106571011, selenoi; choline/ethanolamine phosphotransferase: cept1b, 106566938, cept1, 106583483.
  1-Alkyl-2-acylglycerophosphoethanolamine => O-1-Alk-1-enyl-2-acyl-sn-glycero-3-phosphoethanolamine. 1-Alkyl-2-acylglycerophosphoethanolamine + 2 Ferrocytochrome b5 + Oxygen + 2 H+ <=> O-1-Alk-1-enyl-2-acyl-sn-glycero-3-phosphoethanolamine + 2 Ferricytochrome b5 + 2 H2O (R04571, EC 1.14.19.77). Catalysed by plasmanylethanolamine desaturase: peds1b (100195807), si:ch211-212o1.2 (106560866).
  1-Alkyl-2-acylglycerol => 1-Radyl-2-acyl-sn-glycero-3-phosphocholine. 1-Alkyl-2-acylglycerol + CDP-choline <=> 1-Radyl-2-acyl-sn-glycero-3-phosphocholine + CMP (R07389, EC 2.7.8.2). Catalysed by diacylglycerol cholinephosphotransferase: chpt1, 106609452; choline/ethanolamine phosphotransferase: cept1b, 106566938, cept1, 106583483.
  Galactosyl-1-alkyl-2-acylglycerol => Seminolipid. 3'-Phosphoadenylyl sulfate + Galactosyl-1-alkyl-2-acylglycerol <=> Adenosine 3',5'-bisphosphate + Seminolipid (R10805, EC 2.8.2.11). Catalysed by galactosylceramide sulfotransferase: 106568260, gal3st1a (106580113), 106585654, 106607044.
  Acylglycerone phosphate => O-Alkylglycerone phosphate. Acylglycerone phosphate + Long-chain alcohol <=> O-Alkylglycerone phosphate + Long-chain acid anion (R04311, EC 2.5.1.26). Catalysed by alkyldihydroxyacetonephosphate synthase: 106582468, agps (106586249).
